MapMan bin: Protein homeostasis > proteolysis > cysteine-type peptidase activities
Species: Trifolium pratense
Database: MapMan bin assignment (PLAZA 5.0)
Identifier: 19.4.1
Parent bin: Protein homeostasis > proteolysis
Child terms with annotated genes: Protein homeostasis > proteolysis > cysteine-type peptidase activities > C1-class protease (Papain) (21); Protein homeostasis > proteolysis > cysteine-type peptidase activities > C2-class calcium-activated protease (Phytocalpain) (1); Protein homeostasis > proteolysis > cysteine-type peptidase activities > C13-class asparaginyl endopeptidase (Legumain) (7); Protein homeostasis > proteolysis > cysteine-type peptidase activities > C15-class pyrrolidone-carboxylate peptidase (2); Protein homeostasis > proteolysis > cysteine-type peptidase activities > C26-class gamma-glutamyl peptidase (4); Protein homeostasis > proteolysis > cysteine-type peptidase activities > C50-class protease separase (AESP) (1); Protein homeostasis > proteolysis > cysteine-type peptidase activities > C97-class peptidase (PPPDE) (12)

Protein homeostasis > proteolysis > cysteine-type peptidase activities > C1-class protease (Papain) (21):
TPR.G30496, TPR.G7064, TPR.G8367, TPR.G14591, TPR.G3752, TPR.G32307, TPR.G40283, TPR.G37568, TPR.G12428, TPR.G12591, TPR.G30508, TPR.G38208, TPR.G16040, TPR.G15758, TPR.G23688, TPR.G10557, TPR.G11732, TPR.G22911, TPR.G28531, TPR.G6162, TPR.G13857

Protein homeostasis > proteolysis > cysteine-type peptidase activities > C2-class calcium-activated protease (Phytocalpain) (1):
TPR.G6803

Protein homeostasis > proteolysis > cysteine-type peptidase activities > C13-class asparaginyl endopeptidase (Legumain) (7):
TPR.G1106 TPR.G16977 TPR.G7482 TPR.G1081 TPR.G37591 TPR.G20329 TPR.G25352

Protein homeostasis > proteolysis > cysteine-type peptidase activities > C15-class pyrrolidone-carboxylate peptidase (2):
- TPR.G2585
- TPR.G9523

Protein homeostasis > proteolysis > cysteine-type peptidase activities > C26-class gamma-glutamyl peptidase (4):
TPR.G8348 TPR.G28425 TPR.G9517 TPR.G2865

Protein homeostasis > proteolysis > cysteine-type peptidase activities > C50-class protease separase (AESP) (1):
- TPR.G2149

Protein homeostasis > proteolysis > cysteine-type peptidase activities > C97-class peptidase (PPPDE) (12):
- TPR.G10712
- TPR.G29750
- TPR.G9029
- TPR.G18612
- TPR.G21942
- TPR.G7750
- TPR.G33499
- TPR.G37650
- TPR.G22658
- TPR.G3135
- TPR.G29729
- TPR.G1721
